Organism: Mus musculus
Source: Rat Genome Database disease ontology annotations
Evidence codes: ISO sequence orthology

Genes annotated directly (4):
- Foxred1 (FAD-dependent oxidoreductase domain containing 1): ISO from ClinVar PMID:22200994
- Gucy2c (guanylate cyclase 2c): ISO from OMIM; ISO from ClinVar PMID:22521417
- Hfe (homeostatic iron regulator): ISO PMID:30291871
- Slc6a14 (solute carrier family 6 (neurotransmitter transporter), member 14): ISO PMID:22466613

Disease: Meconium Ileus
This disease is intestinal obstruction due to inspissated meconium in the distal ileum and cecum, which develops in utero and presents shortly after birth as a failure to pass meconium.
Identifier: DOID:9006465
Synonyms: INTESTINAL OBSTRUCTION IN THE NEWBORN DUE TO GUANYLATE CYCLASE 2C DEFICIENCY
Parent terms: is a ileus; is a Infant, Newborn, Diseases
